One subsystem of Roseitalea-porphyridii (paromita98/RECONSTRUCTION-OF-GENOME-SCALE-METABOLIC-MODEL), a genome-scale metabolic model of Roseitalea porphyridii: 34 reactions.

1. Acyl-CoA:2-acyl-sn-glycerol-3-phosphate O-acyltransferase, EC 2.3.1.51
   Acyl-CoA + 2-Acyl-sn-glycerol 3-phosphate → H+ + CoA + 1,2-diacyl-sn-glycerol 3-phosphate  (cytosol)

2. Acyl-CoA:sn-glycerol-3-phosphate 2-O-acyltransferase, EC 2.3.1.15
   Glycerol-3-phosphate + Acyl-CoA → CoA + 2-Acyl-sn-glycerol 3-phosphate  (cytosol)

3. 1-tetradecanoyl-sn-glycerol 3-phosphate O-acyltransferase (n-C12:0), EC 2.3.1.51
   H+ + Dodecanoyl-ACP + 1-dodecanoyl-sn-glycerol 3-phosphate → ACP + 1,2-didodecanoyl-sn-glycerol 3-phosphate  (cytosol)

4. 1-tetradecanoyl-sn-glycerol 3-phosphate O-acyltransferase (n-C14:0), EC 2.3.1.51
   H+ + Myristoyl-ACP + 1-tetradecanoyl-sn-glycerol 3-phosphate ⇌ ACP + 1,2-ditetradecanoyl-sn-glycerol 3-phosphate  (cytosol)

5. glycerol-3-phosphate acyltransferase (C14:0), EC 2.3.1.15
   Glycerol-3-phosphate + Myristoyl-ACP ⇌ ACP + 1-tetradecanoyl-sn-glycerol 3-phosphate  (cytosol)

6. myristoyl-1-acylglycerol-3-phosphate O-acyltransferase, EC 2.3.1.51
   H+ + Myristoyl-CoA + 1-tetradecanoyl-sn-glycerol 3-phosphate → CoA + 1,2-ditetradecanoyl-sn-glycerol 3-phosphate  (cytosol)

7. 1-tetradec-7-enoyl-sn-glycerol 3-phosphate O-acyltransferase (n-C14:1), EC 2.3.1.51
   Tetradecenoyl-ACP + 1-tetradec-7-enoyl-sn-glycerol 3-phosphate → ACP + 1,2-ditetradec-7-enoyl-sn-glycerol 3-phosphate  (cytosol)

8. 1-hexadecanoyl-sn-glycerol 3-phosphate O-acyltransferase (n-C16:0), EC 2.3.1.51
   Palmitoyl-ACP + 1-hexadecanoyl-sn-glycerol 3-phosphate → ACP + 1,2-dihexadecanoyl-sn-glycerol 3-phosphate  (cytosol)

9. 1-hexadec-7-enoyl-sn-glycerol 3-phosphate O-acyltransferase (n-C16:1), EC 2.3.1.51
   Hexadecenoyl-ACP + 1-hexadec-9-enoyl-sn-glycerol 3-phosphate → ACP + 1,2-dihexadec-9-enoyl-sn-glycerol 3-phosphate  (cytosol)

10. 1-octadecanoyl-sn-glycerol 3-phosphate O-acyltransferase (n-C18:0), EC 2.3.1.51
   H+ + Octadecanoyl-ACP + 1-octadecanoyl-sn-glycerol 3-phosphate → ACP + 1,2-dioctadecanoyl-sn-glycerol 3-phosphate  (cytosol)

11. 1-octadec-7-enoyl-sn-glycerol 3-phosphate O-acyltransferase (n-C18:1), EC 2.3.1.51
   Octadecenoyl-ACP + 1-octadec-11-enoyl-sn-glycerol 3-phosphate → ACP + 1,2-dioctadec-11-enoyl-sn-glycerol 3-phosphate  (cytosol)

12. glycerol-3-phosphate acyltransferase (C12:0), EC 2.3.1.15
   Glycerol-3-phosphate + Dodecanoyl-ACP → ACP + 1-dodecanoyl-sn-glycerol 3-phosphate  (cytosol)

13. glycerol-3-phosphate acyltransferase (C14:1), EC 2.3.1.15
   H+ + Glycerol-3-phosphate + Tetradecenoyl-ACP → ACP + 1-tetradec-7-enoyl-sn-glycerol 3-phosphate  (cytosol)

14. glycerol-3-phosphate acyltransferase (C16:0), EC 2.3.1.15
   H+ + Glycerol-3-phosphate + Palmitoyl-ACP → ACP + 1-hexadecanoyl-sn-glycerol 3-phosphate  (cytosol)

15. glycerol-3-phosphate: acyl-coa acyltransferase (16:0), EC 2.3.1.15
   CoA + 1-hexadecanoyl-sn-glycerol 3-phosphate → H+ + Glycerol-3-phosphate + Palmitoyl-CoA  (cytosol)

16. glycerol-3-phosphate acyltransferase (C16:1), EC 2.3.1.15
   H+ + Glycerol-3-phosphate + Hexadecenoyl-ACP → ACP + 1-hexadec-9-enoyl-sn-glycerol 3-phosphate  (cytosol)

17. glycerol-3-phosphate acyltransferase (C18:0), EC 2.3.1.15
   Glycerol-3-phosphate + Octadecanoyl-ACP → ACP + 1-octadecanoyl-sn-glycerol 3-phosphate  (cytosol)

18. stearoyl-1-acylglycerol-3-phosphate O-acyltransferase, EC 2.3.1.51
   H+ + strcoa + 1-octadecanoyl-sn-glycerol 3-phosphate → CoA + 1,2-dioctadecanoyl-sn-glycerol 3-phosphate  (cytosol)

19. glycerol-3-phosphate acyltransferase (C18:1), EC 2.3.1.15
   H+ + Glycerol-3-phosphate + Octadecenoyl-ACP → ACP + 1-octadec-11-enoyl-sn-glycerol 3-phosphate  (cytosol)

20. myristoyl-glycerol-3-phosphate O-acyltransferase, EC 2.3.1.15
   Glycerol-3-phosphate + Myristoyl-CoA → CoA + 1-tetradecanoyl-sn-glycerol 3-phosphate  (cytosol)

21. acyl-CoA:sn-glycerol-3-phosphate 1-O-acyltransferase, EC 2.3.1.15
   Glycerol-3-phosphate + strcoa → CoA + 1-octadecanoyl-sn-glycerol 3-phosphate  (cytosol)

22. isoheptadecanoyl-glycerol-3-phosphate O-acyltransferase, EC 2.3.1.15
   Glycerol-3-phosphate + fa11coa → CoA + 1-isoheptadecanoyl-sn-glycerol 3-phosphate  (cytosol)

23. isoheptadecanoyl-1-acylglycerol-3-phosphate O-acyltransferase, EC 2.3.1.51
   fa11coa + 1-isoheptadecanoyl-sn-glycerol 3-phosphate → H+ + CoA + 1,2-diisoheptadecanoyl-sn-glycerol 3-phosphate  (cytosol)

24. anteisoheptadecanoyl-glycerol-3-phosphate O-acyltransferase, EC 2.3.1.15
   Glycerol-3-phosphate + fa12coa → CoA + 1-anteisoheptadecanoyl-sn-glycerol 3-phosphate  (cytosol)

25. anteisoheptadecanoyl-1-acylglycerol-3-phosphate O-acyltransferase, EC 2.3.1.51
   fa12coa + 1-anteisoheptadecanoyl-sn-glycerol 3-phosphate → H+ + CoA + 1,2-dianteisoheptadecanoyl-sn-glycerol 3-phosphate  (cytosol)

26. isotetradecanoyl-glycerol-3-phosphate O-acyltransferase, EC 2.3.1.15
   Glycerol-3-phosphate + fa1coa → CoA + 1-isotetradecanoyl-sn-glycerol 3-phosphate  (cytosol)

27. isotetradecanoyl-1-acylglycerol-3-phosphate O-acyltransferase, EC 2.3.1.51
   fa1coa + 1-isotetradecanoyl-sn-glycerol 3-phosphate → H+ + CoA + 1,2-diisotetradecanoyl-sn-glycerol 3-phosphate  (cytosol)

28. isopentadecanoyl-glycerol-3-phosphate O-acyltransferase, EC 2.3.1.15
   Glycerol-3-phosphate + fa3coa → CoA + 1-isopentadecanoyl-sn-glycerol 3-phosphate  (cytosol)

29. isopentadecanoyl-1-acylglycerol-3-phosphate O-acyltransferase, EC 2.3.1.51
   fa3coa + 1-isopentadecanoyl-sn-glycerol 3-phosphate → H+ + CoA + 1,2-diisopentadecanoyl-sn-glycerol 3-phosphate  (cytosol)

30. anteisopentadecanoyl-glycerol-3-phosphate O-acyltransferase, EC 2.3.1.15
   Glycerol-3-phosphate + fa4coa → CoA + 1-anteisopentadecanoyl-sn-glycerol 3-phosphate  (cytosol)

31. anteisopentadecanoyl-1-acylglycerol-3-phosphate O-acyltransferase, EC 2.3.1.51
   fa4coa + 1-anteisopentadecanoyl-sn-glycerol 3-phosphate → H+ + CoA + 1,2-dianteisopentadecanoyl-sn-glycerol 3-phosphate  (cytosol)

32. isohexadecanoyl-glycerol-3-phosphate O-acyltransferase, EC 2.3.1.15
   Glycerol-3-phosphate + fa6coa → CoA + 1-isohexadecanoyl-sn-glycerol 3-phosphate  (cytosol)

33. isohexadecanoyl-1-acylglycerol-3-phosphate O-acyltransferase, EC 2.3.1.51
   fa6coa + 1-isohexadecanoyl-sn-glycerol 3-phosphate → H+ + CoA + 1,2-diisohexadecanoyl-sn-glycerol 3-phosphate  (cytosol)

34. palmitoyl-1-acylglycerol-3-phosphate O-acyltransferase, EC 2.3.1.51
   Palmitoyl-CoA + 1-hexadecanoyl-sn-glycerol 3-phosphate → CoA + 1,2-dihexadecanoyl-sn-glycerol 3-phosphate  (cytosol)

Subsystem: palmitoyl ethanolamide biosynthesis